Organism: Pisum sativum
Source: MapMan bin assignment (PLAZA 5.0)

Genes assigned to this bin (1):
- Psat0s921g0200

MapMan bin: Lipid metabolism > fatty acid biosynthesis > endoplasmic reticulum-localized fatty acid elongase (FAE) system > fatty acid elongation complex > enoyl-CoA reductase (ECR)
Identifier: 5.1.6.1.3
Parent bin: Lipid metabolism > fatty acid biosynthesis > endoplasmic reticulum-localized fatty acid elongase (FAE) system > fatty acid elongation complex
